AGORA2 Alcaligenes faecalis ZD02, a genome-scale metabolic model of Alcaligenes faecalis ZD02: subsystems with one or two reactions

Polycyclic aromatic hydrocarbon degradation
1. Salicylate hydroxylase (EC 1.14.13.1)
   1-Hydroxy-2-naphthoate + 2 H+ + NADH + O2 -> 1,2-Naphthalenediol + CO2 + H2O + NAD+  (cytosol)
   Genes: Alcaligenes_faecalis_ZD02__.RAST.CDS.3587 or Alcaligenes_faecalis_ZD02__.RAST.CDS.3779 or Alcaligenes_faecalis_ZD02__.RAST.CDS.3828 or Alcaligenes_faecalis_ZD02__.RAST.CDS.2173
2. salicylate,NADH:oxygen oxidoreductase (1-hydroxylating, decarboxylating), EC 1.14.13.1
   H+ + NADH + O2 + Salicylic acid, o-Hydroxybenzoic acid -> Catechol + CO2 + H2O + NAD+  (cytosol)
   Genes: Alcaligenes_faecalis_ZD02__.RAST.CDS.3587 or Alcaligenes_faecalis_ZD02__.RAST.CDS.3779 or Alcaligenes_faecalis_ZD02__.RAST.CDS.2173 or Alcaligenes_faecalis_ZD02__.RAST.CDS.3828

Carbon fixation pathways in prokaryotes
1. 3-Hydroxypropionyl-CoA hydro-lyase
   3-hydroxypropanoyl-CoA(4-) <-> H2O + acryloyl-CoA(4-)  (cytosol)
   Genes: Alcaligenes_faecalis_ZD02__.RAST.CDS.2596 or Alcaligenes_faecalis_ZD02__.RAST.CDS.1781 or Alcaligenes_faecalis_ZD02__.RAST.CDS.277 or Alcaligenes_faecalis_ZD02__.RAST.CDS.1888 or Alcaligenes_faecalis_ZD02__.RAST.CDS.1516 or Alcaligenes_faecalis_ZD02__.RAST.CDS.2468 or Alcaligenes_faecalis_ZD02__.RAST.CDS.2120 or Alcaligenes_faecalis_ZD02__.RAST.CDS.2238 or Alcaligenes_faecalis_ZD02__.RAST.CDS.2145 or Alcaligenes_faecalis_ZD02__.RAST.CDS.2898 or Alcaligenes_faecalis_ZD02__.RAST.CDS.2903 or Alcaligenes_faecalis_ZD02__.RAST.CDS.1313 or Alcaligenes_faecalis_ZD02__.RAST.CDS.456

Pentose and glucuronate interconversions
1. arabinose-5-phosphate isomerase, EC 5.3.1.13
   D-ribulose 5-phosphate(2-) <-> D-Arabinose 5-phosphate  (cytosol)
   Genes: Alcaligenes_faecalis_ZD02__.RAST.CDS.2664
2. L-arabinitol:NADP oxidoreductase, EC 1.1.1.21
   L-arabinitol + NADP+ <-> L-arabinose + H+ + NADPH  (cytosol)
   Genes: Alcaligenes_faecalis_ZD02__.RAST.CDS.2414

Aminobenzoate degradation
1. Acylamide aminohydrolase, EC 3.5.1.4
   Benzamide + H2O -> benzoate + Ammonium  (cytosol)
   Genes: Alcaligenes_faecalis_ZD02__.RAST.CDS.2408

Transport, extracellular
1. Benzamide diffusion extracellular to periplasm
   Benzamide [extracellular space] <-> Benzamide [periplasm]

Nucleotide sugar metabolism
1. Glucose-1-Phosphate Thymidylyltransferase, EC 2.7.7.24
   dTTP + D-Glucose 1-phosphate + H+ -> dTDP-glucose(2-) + Diphosphate  (cytosol)
   Genes: Alcaligenes_faecalis_ZD02__.RAST.CDS.1325 or Alcaligenes_faecalis_ZD02__.RAST.CDS.2608
2. DTDPglucose 4, 6-Dehydratase, EC 4.2.1.46
   dTDP-glucose(2-) -> dTDP-4-dehydro-6-deoxy-alpha-D-glucose(2-) + H2O  (cytosol)
   Genes: Alcaligenes_faecalis_ZD02__.RAST.CDS.2609

Galactose metabolism
1. UTP-Glucose-1-Phosphate Uridylyltransferase, EC 2.7.7.9
   D-Glucose 1-phosphate + H+ + UTP <-> Diphosphate + UDPglucose  (cytosol)
   Genes: Alcaligenes_faecalis_ZD02__.RAST.CDS.1900
2. UDPglucose 4-Epimerase, EC 5.1.3.2
   UDPglucose <-> UDP-D-galactose(2-)  (cytosol)
   Genes: Alcaligenes_faecalis_ZD02__.RAST.CDS.2623 or Alcaligenes_faecalis_ZD02__.RAST.CDS.1424 or Alcaligenes_faecalis_ZD02__.RAST.CDS.1562 or Alcaligenes_faecalis_ZD02__.RAST.CDS.2426

tRNA Charging
1. glutamyl-tRNA reductase, EC 1.2.1.70
   L-Glutamyl-tRNA(Glu) + H+ + NADPH -> L-Glutamate 1-semialdehyde + NADP+ + tRNA (Glu)  (cytosol)
   Genes: Alcaligenes_faecalis_ZD02__.RAST.CDS.2588
2. Glutamyl-tRNA synthetase, EC 6.1.1.17
   ATP + L-glutamate + tRNA (Glu) -> AMP + L-Glutamyl-tRNA(Glu) + Diphosphate  (cytosol)
   Genes: Alcaligenes_faecalis_ZD02__.RAST.CDS.2809

Tetrahydrobiopterin metabolism
1. GTP Cyclohydrolase I, EC 3.5.4.16
   GTP + H2O -> 7,8-dihydroneopterin 3-triphosphate(4-) + Formate + H+  (cytosol)
   Genes: Alcaligenes_faecalis_ZD02__.RAST.CDS.1034 or Alcaligenes_faecalis_ZD02__.RAST.CDS.3495

Miscellaneous
1. Carboxylic Acid Dissociation, EC 4.2.1.1
   CO2 + H2O <-> H+ + Bicarbonate  (cytosol)
   Genes: Alcaligenes_faecalis_ZD02__.RAST.CDS.1509

Drug metabolism
1. H+/K+ Gastric/Non-Gastric P-ATPase And ABC ATPase, periplasmatic, EC 3.6.3.10, 3.6.3.12
   ATP [cytosol] + H2O [cytosol] + potassium [periplasm] -> ADP [cytosol] + H+ [periplasm] + potassium [cytosol] + phosphate [cytosol]
2. NAD(P) transhydrogenase, periplasmatic, EC 1.6.1.1
   2 H+ [periplasm] + NADH [cytosol] + NADP+ [cytosol] -> 2 H+ [cytosol] + NAD+ [cytosol] + NADPH [cytosol]

Biosynthesis of siderophore group nonribosomal peptides
1. isochorismatase, EC 3.3.2.1
   H2O + Isochorismate -> 2,3-Dihydro-2,3-dihydroxybenzoate + Pyruvate  (cytosol)
   Genes: Alcaligenes_faecalis_ZD02__.RAST.CDS.1859 or Alcaligenes_faecalis_ZD02__.RAST.CDS.3276

Aminophosphonate metabolism
1. phosphonoacetaldehyde hydrolase, EC 3.11.1.1
   H2O + Phosphonoacetaldehyde -> Acetaldehyde + phosphate  (cytosol)
   Genes: Alcaligenes_faecalis_ZD02__.RAST.CDS.2849 or Alcaligenes_faecalis_ZD02__.RAST.CDS.350

Oxidative phosphorylation
1. Inorganic Diphosphatase, EC 3.6.1.1
   H2O + Diphosphate -> H+ + 2 phosphate  (cytosol)
   Genes: Alcaligenes_faecalis_ZD02__.RAST.CDS.256

Lipoate metabolism
1. RE1944, EC 2.3.1.65
   ATP + Lipoate <-> lipoyl-AMP(1-) + Diphosphate  (cytosol)
   Genes: Alcaligenes_faecalis_ZD02__.RAST.CDS.469 or Alcaligenes_faecalis_ZD02__.RAST.CDS.468

Selenoamino acid metabolism
1. Selenophosphate Synthase, EC 2.7.9.3
   ATP + H2O + Selenide -> AMP + phosphate + Selenophosphate  (cytosol)
   Genes: Alcaligenes_faecalis_ZD02__.RAST.CDS.2526